glycine biosynthesis

Organism: Zea mays M162W
Source: MaizeGDB_E2P2_M162W E2P2 pathway table (computationally predicted pathway/genome database)

Identifier: GLYSYN2-PWY
Pathway class: Glycine Biosynthesis
Linked pathways: L-threonine -> L-threonine biosynthesis; L-serine -> L-serine biosynthesis I
Evidence in the reference record: computational

Summary (from the reference record of this pathway):
In plants, glycine can be generated from at least three routes. One involves serine hydroxymethyltransferase. Serine hydroxymethyltransferase catalyzes a reversible reaction, the interconversion of serine and glycine. The reaction equilibrium slightly favors glycine production. In leaves, during photorespiration when the high concentration of glycine is produced, the reaction is driven towards serine biosynthesis. In roots and other non-photorespiratory tissues, the enzyme more likely contributes to glycine biosynthesis. The Arabidopsis genome has at least five predicted serine hydroxymethyltransferase genes. Two of them have mitochondrial targeting signals, and the other three don't have any organelle targeting signals and probably cytosolic[PMID 10806255]. However, their molecular functions and in vivo roles remain to be characterized. Another route of glycine biosynthesis is via threonine aldolase, which converts threonine to glycine and acetaldehyde. There are two genes in Arabidopsis encoding functional threonine aldolase. Knock-out mutants of THA1 have a 50-fold buildup of threonine and a 50% decrease of glycine content in seedlings. Knock-out mutants of THA2 is lethal. The THA2 mutant can be rescued by overproduction of threonine deaminase, another route of threonine degradation, indicating that over-accumulation of threonine rather than the decrease of glycine causes the lethal phenotype. It also indicates that glycine production via the threonine aldolase route is not essential in Arabidopsis[PMID 17172352]. Glycine can also be produced from glyoxylate by glyoxylate aminotransferase. There are at least two distinct types of glyoxylate aminotransferase activities in plants. One has primarily serine:glyoxylate aminotransferase activity, the other exhibits primarily glutamate:glyoxylate aminotransferase activity. In Arabidopsis, a single gene, AGT1, encodes the former enzyme, whereas two genes AOAT1 (GGAT1) and AOAT2 (GGAT2) are responsible for the later enzyme activity. Mutations of AGT1 or AOAT1 indicate that both genes are important for photorespiration in the peroxisome[PMID 11309139, 12631323].

Reactions in order:
1. L-glutamate + glyoxylate <=> 2-oxoglutarate + glycine (EC 2.6.1.4; GLYCINE-AMINOTRANSFERASE-RXN)
   enzyme: glycine transaminase, encoded by Zm00033ab036240, Zm00033ab124220, Zm00033ab142140, Zm00033ab316220
2. glyoxylate + L-serine <=> glycine + hydroxypyruvate (EC 2.6.1.45; SERINE-GLYOXYLATE-AMINOTRANSFERASE-RXN)
   enzyme: serine--glyoxylate transaminase, encoded by Zm00033ab036240, Zm00033ab036310, Zm00033ab036420, Zm00033ab036570
3. L-threonine <=> glycine + acetaldehyde (EC 4.1.2.48, 4.1.2.5; THREONINE-ALDOLASE-RXN)
   enzyme: low-specificity L-threonine aldolase, encoded by Zm00033ab042730, Zm00033ab081380, Zm00033ab081410, Zm00033ab081420, Zm00033ab197220, Zm00033ab211450, Zm00033ab318500, Zm00033ab451760
4. L-serine + a tetrahydrofolate <=> glycine + a 5,10-methylenetetrahydrofolate + H2O (EC 2.1.2.1; GLYOHMETRANS-RXN)
   enzyme: glycine hydroxymethyltransferase, encoded by Zm00033ab031900, Zm00033ab043750, Zm00033ab043760, Zm00033ab059420, Zm00033ab089070, Zm00033ab154420, Zm00033ab179880, Zm00033ab337510, Zm00033ab365410, Zm00033ab387850, Zm00033ab408450

Genes (26): Zm00033ab036240, Zm00033ab124220, Zm00033ab142140, Zm00033ab316220, Zm00033ab036310, Zm00033ab036420, Zm00033ab036570, Zm00033ab042730, Zm00033ab081380, Zm00033ab081410, Zm00033ab081420, Zm00033ab197220, Zm00033ab211450, Zm00033ab318500, Zm00033ab451760, Zm00033ab031900, Zm00033ab043750, Zm00033ab043760, Zm00033ab059420, Zm00033ab089070, Zm00033ab154420, Zm00033ab179880, Zm00033ab337510, Zm00033ab365410, Zm00033ab387850, Zm00033ab408450
